Lactose degradation in Trichococcus shcherbakoviae subsp. psychrophilus

Class: Carbohydrate metabolism. Proteins placed by automatic annotation (unreviewed entries).

Sub-pathway: D-galactose 6-phosphate and beta-D-glucose from lactose 6-phosphate
Step 1 of 1: 6-phospho-beta-galactosidase (EC 3.2.1.85). Genes: lacG (FHK04_09185, A0A5C5E5Y2)
  a 6-phospho-beta-D-galactoside + H2O = D-galactose 6-phosphate + an alcohol [RHEA:24568]
